EMBL GEMs Desulfovibrio dechloracetivorans BerOc1: Vitamins and Cofactor Biosynthesis
Organism: Desulfovibrio dechloracetivorans BerOc1
9 reactions and 9 genes.
The model file names no subsystems; reactions are grouped by the subsystem or pathway that their identifiers have in BiGG, VMH, KEGG or MetaCyc, so a group may be only a fragment of its pathway.

- Chorismate + H+ + IMP + Phosphoenolpyruvate -> CO2 + 2 Phosphate + Pyruvate + Futalosine in the cytosol. Futalosine synthase, encoded by WP_071546654.1.
- H2O + Futalosine -> Hypoxanthine + De-hypoxanthine futalosine in the cytosol. Futalosine hydrolase (EC 3.2.2.26), encoded by WP_084641681.1.
- 2 S-Adenosyl-L-methionine + 2 Flavodoxin reduced + De-hypoxanthine futalosine -> 2 5'-Deoxyadenosine + 2 Flavodoxin semi oxidized + 2 L-Methionine + Cyclic de-hypoxanthine futalosine in the cytosol. Dehypoxanthinylfutalosine cyclase, encoded by WP_071546656.1 or WP_071546658.1.
- Cyclic de-hypoxanthine futalosine -> 1,4-Dihydroxy-2-naphthoate + D-Glyceraldehyde in the cytosol. 1,4-dihydroxy-6-naphthoate synthase, encoded by WP_071546661.1.
- 4-Amino-5-hydroxymethyl-2-methylpyrimidine + CTP -> 4-Amino-2-methyl-5-phosphomethylpyrimidine + CDP + H+ in the cytosol. Hydroxymethylpyrimidine kinase (CTP), encoded by WP_071547184.1.
- 4-Amino-5-hydroxymethyl-2-methylpyrimidine + UTP -> 4-Amino-2-methyl-5-phosphomethylpyrimidine + H+ + UDP in the cytosol. Hydroxymethylpyrimidine kinase (UTP), encoded by WP_071547184.1.
- 4-Amino-5-hydroxymethyl-2-methylpyrimidine + GTP -> 4-Amino-2-methyl-5-phosphomethylpyrimidine + GDP + H+ in the cytosol. Hydroxymethylpyrimidine kinase (GTP), encoded by WP_071547184.1.
- 2-C-methyl-D-erythritol 2,4-cyclodiphosphate + H+ + Ferredoxin (reduced form 4:2) -> 1-hydroxy-2-methyl-2-(E)-butenyl 4-diphosphate + H2O + Ferredoxin (oxidized form 4:2) in the cytosol. 2C-methyl-D-erythritol 2,4 cyclodiphosphate dehydratase, encoded by WP_071546152.1.
- D-4'-Phosphopantothenate + CTP + L-Cysteine -> N-((R)-4-Phosphopantothenoyl)-L-cysteine + CDP + H+ + Phosphate in the cytosol. Phosphopantothenate-cysteine ligase (EC 6.3.2.5), encoded by WP_071544541.1 or WP_071545380.1.